Reactions with no subsystem in Hahella chejuensis KCTC 2396
Subsystem of EMBL GEMs Hahella chejuensis KCTC 2396, a genome-scale metabolic model of Hahella chejuensis KCTC 2396. It holds 20 reactions and 15 genes.

reaction | equation | compartment | EC | gene rule | PMID
L-alanine dehydrogenase | H+ + NADH + Ammonium + Pyruvate -> L-Alanine + H2O + NAD+ | cytosol | 1.4.1.1 | WP_011394936.1 | -
Biomass reaction | 0.000215957 10-Formyltetrahydrofolate + 0.497466 L-Alanine + 0.000215957 S-Adenosyl-L-methionine + 0.286451 L-Arginine + 0.233442 L-Asparagine + 0.233442 L-Aspartate + 52.4155 ATP + 0.00504062 Calcium + 0.00504062 Chloride + 0.000557809 CoA + 9.68419e-05 Co2+ + 0.129292 CTP + 0.000686609 Cu2+ + 0.0886878 L-Cysteine + 0.0253397 DATP + 0.0261638 DCTP + 0.0261638 DGTP + 0.0253397 DTTP + 0.000215957 FAD + 0.00650293 Fe2+ + 0.00756142 Fe3+ + 0.254849 L-Glutamine + 0.254849 L-Glutamate + 0.59329 Glycine + 0.208303 GTP + 47.0666 H2O + 0.0917461 L-Histidine + 0.281354 L-Isoleucine + 0.189029 Potassium + 0.436303 L-Leucine + 0.332324 L-Lysine + 0.148832 L-Methionine + 0.00840103 Magnesium + 0.000215957 5,10-Methylenetetrahydrofolate + 0.000669178 Mn2+ + 9.68419e-05 Menaquinol 8 + 0.00177318 NAD+ + 0.000432883 NADP+ + 0.179414 L-Phenylalanine + 0.214074 L-Proline + 0.000215957 Pyridoxal 5'-phosphate + 0.000215957 Riboflavin + 0.208977 L-Serine + 0.004201 Sulfate + 0.000215957 5,6,7,8-Tetrahydrofolate + 0.000215957 Thiamine diphosphate + 0.245675 L-Threonine + 0.0550478 L-Tryptophan + 0.133541 L-Tyrosine + 0.0968419 Undecaprenyl-diphospho-N-acetylmuramoyl-(N-acetylglucosamine)-L-ala-D-glu-meso-2,6-diaminopimeloyl-D-ala-D-ala + 0.139553 UTP + 0.409798 L-Valine + 0.000330231 Zinc -> 52.2462 ADP + 52.2462 H+ + 52.242 Phosphate + 0.749462 Diphosphate | cytosol | - | - | -
Alcohol dehydrogenase (propanol) | NAD+ + 1-Propanol <-> H+ + NADH + Propanal | cytosol | 1.1.1.202 | WP_011398802.1 | -
Arsenate reductase (thioredoxin) | Arsenate + Reduced thioredoxin -> Arsenite + H2O + Oxidized thioredoxin | cytosol | 1.20.4.4 | WP_011394493.1 | -
4 carboxymuconolactone decarboxylase | 4-Carboxymuconolactone -> CO2 + H+ + 5-Oxo-4,5-dihydrofuran-2-acetate | cytosol | 4.1.1.44 | - | -
CYSS2 | O-Acetyl-L-serine + Thiosulfate -> Acetate + S-Sulfo-L-cysteine | cytosol | 2.5.1.47 | WP_011395718.1 | -
3 hydroxyacyl CoA dehydratase  3 hydroxydodecanoyl CoA | (S)-3-Hydroxydodecanoyl-CoA <-> H2O + Trans Dodec 2 enoyl CoA | cytosol | - | WP_011394618.1 | -
NAD(P)H-flavin oxidoreductase | Reduced FMN + NADP+ -> FMN + H+ + NADPH | cytosol | 1.5.1.39 | WP_011398781.1 | -
Glutaredoxin reductase | Glutaredoxin (oxidized) + 2 Reduced glutathione -> Glutaredoxin (reduced) + Oxidized glutathione | cytosol | 1.8.4.2 | WP_011394149.1 or WP_011395292.1 or WP_011395681.1 or WP_011398084.1 | -
Glutathione peroxidase | Oxidized glutathione + 2 H2O <-> 2 Reduced glutathione + Hydrogen peroxide | extracellular space | - | WP_011396196.1 | -
3 hydroxyacyl CoA dehydrogenase  acetoacetyl CoA | Acetoacetyl-CoA + H+ + NADH <-> NAD+ + S 3 Hydroxybutyryl CoA | cytosol | - | WP_011397254.1 | -
3 hydroxyacyl CoA dehydratase  3 hydroxybutanoyl CoA | S 3 Hydroxybutyryl CoA <-> Crotonoyl-CoA + H2O | cytosol | - | WP_011394618.1 | -
2-hydroxyhepta-2,4-diene-1,7-dioate isomerase | 2-Hydroxyhepta-2-4-dienedioate <-> 2-Oxohept-3-ene-1,7-dioate | cytosol | - | - | -
3-ketoacyl-CoA thiolase | 3-Oxohexanoyl-CoA + CoA -> Acetyl-CoA + Butanoyl-CoA | cytosol | 2.3.1.9 | WP_011397225.1 or WP_011398516.1 or WP_011399036.1 | -
Hydroxymethylglutaryl CoA synthase (ir) | Acetoacetyl-CoA + Acetyl-CoA + H2O -> CoA + H+ + Hydroxymethylglutaryl CoA | cytosol | 2.3.3.10 | - | -
3-ketoacyl-CoA thiolase | 3-Oxooctanoyl-CoA + CoA -> Acetyl-CoA + Hexanoyl-CoA (n-C6:0CoA) | cytosol | 2.3.1.9 | WP_011397225.1 or WP_011398516.1 | -
3-ketoacyl-CoA thiolase | 3-Oxodecanoyl-CoA + CoA -> Acetyl-CoA + Octanoyl-CoA (n-C8:0CoA) | cytosol | 2.3.1.9 | WP_011397225.1 or WP_011398516.1 | -
3-ketoacyl-CoA thiolase | 3-Oxododecanoyl-CoA + CoA -> Acetyl-CoA + Decanoyl-CoA (n-C10:0CoA) | cytosol | 2.3.1.9 | WP_011397225.1 or WP_011398516.1 | -
3-ketoacyl-CoA thiolase | 3-Oxotetradecanoyl-CoA + CoA -> Acetyl-CoA + Dodecanoyl-CoA (n-C12:0CoA) | cytosol | 2.3.1.9 | WP_011397225.1 or WP_011398516.1 | -
3-ketoacyl-CoA thiolase | 3-Oxohexadecanoyl-CoA + CoA -> Acetyl-CoA + Tetradecanoyl-CoA (n-C14:0CoA) | cytosol | 2.3.1.9 | WP_011397225.1 or WP_011398516.1 | -